A KEGG organism pathway
Organism: Shewanella cyperi (Prokaryotes > Bacteria > other Gammaproteobacteria > Shewanella)
Genes are placed on KEGG's reference pathway by orthology. The organism may not use every step.
Only part of this genome's gene assignments is listed here.

Genes
- folA (JYB88_03215): dihydrofolate reductase [K00287; EC 1.5.1.3]
- metH (JYB88_14050): 5-methyltetrahydrofolate--homocysteine methyltransferase [K00548; EC 2.1.1.13]
- thyA (JYB88_03925): thymidylate synthase [K00560; EC 2.1.1.45]

Name of this pathway: Folate transport and metabolism - Shewanella cyperi
KEGG pathway scyp04981
Class: Organismal Systems > Digestive system
